Serotonin biosynthesis in Cariama cristata

Class: Aromatic compound metabolism. Proteins placed by automatic annotation (unreviewed entries).

Sub-pathway: serotonin from L-tryptophan
Step 1 of 2: tryptophan 5-monooxygenase (EC 1.14.16.4). Genes: N322_02430 (A0A091LWT3), N322_11455 (A0A091M357)
  (6R)-L-erythro-5,6,7,8-tetrahydrobiopterin + L-tryptophan + O2 = 5-hydroxy-L-tryptophan + (4aS,6R)-4a-hydroxy-L-erythro-5,6,7,8-tetrahydrobiopterin [RHEA:16709]
